Threonine biosynthesis in Parvibaculum lavamentivorans DS-1

Genome GCF_000017565.1 (Alphaproteobacteria); 2 of 3 orthologous groups present.

- SrkA, Homoserine kinase (COG2334; EC 2.7.1.39): PLAV_RS03485 (WP_011995599.1, 321 aa)
  L-homoserine + ATP = O-phospho-L-homoserine + ADP + H(+)
- ThrC, Threonine synthase (COG0498; EC 4.2.3.1): PLAV_RS03445 (WP_011995591.1, 467 aa)
  O-phospho-L-homoserine + H2O = L-threonine + phosphate
Not found in this genome: ThrB (COG0083)
